One subsystem of EMBL GEMs Rhizobium larrymoorei ATCC 51759, a genome-scale metabolic model of Rhizobium larrymoorei ATCC 51759: 5 reactions and 7 genes.
The model file names no subsystems; reactions are grouped by the subsystem or pathway that their identifiers have in BiGG, VMH, KEGG or MetaCyc, so a group may be only a fragment of its pathway.

1. Malate synthase, EC 2.3.3.9
   Acetyl-CoA + Glyoxylate + H2O → CoA + H+ + L-Malate  (cytosol)
   Genes: WP_027673442.1

2. Malic enzyme (NADP), EC 1.1.1.40
   L-Malate + NADP+ → CO2 + NADPH + Pyruvate  (cytosol)
   Genes: WP_027673093.1 or WP_027674978.1

3. Inorganic diphosphatase, EC 3.6.1.1
   H2O + Diphosphate → H+ + 2 Phosphate  (cytosol)
   Genes: WP_027673393.1 or WP_027673656.1 or WP_084631448.1

4. Inorganic triphosphatase, EC 3.6.1.25
   H2O + Inorganic triphosphate → H+ + Phosphate + Diphosphate  (cytosol)
   Genes: WP_027673393.1 or WP_084631448.1

5. Phosphoenolpyruvate carboxykinase, EC 4.1.1.49
   ATP + Oxaloacetate → ADP + CO2 + Phosphoenolpyruvate  (cytosol)
   Genes: WP_027673454.1

Genes: WP_027673442.1, WP_027673093.1, WP_027674978.1, WP_027673393.1, WP_027673656.1, WP_084631448.1, WP_027673454.1

Subsystem: Anaplerotic Reactions